# RNA polymerase - Paenibacillus chitinolyticus
KEGG pathway pchi03020
Organism: Paenibacillus chitinolyticus (Prokaryotes > Bacteria > Bacilli > Paenibacillus)
The steps and any description are KEGG's general ones. This genome's genes are matched to them by orthology.
Class: Genetic Information Processing > Transcription

Genes:
  rpoB (PC41400_29190): DNA-directed RNA polymerase subunit beta [K03043; EC 2.7.7.6]
  rpoC (PC41400_29185): DNA-directed RNA polymerase subunit beta' [K03046; EC 2.7.7.6]
  PC41400_29010: DNA-directed RNA polymerase subunit alpha [K03040; EC 2.7.7.6]
  PC41400_22125: DNA-directed RNA polymerase subunit omega [K03060; EC 2.7.7.6]
  PC41400_29425: DNA-directed RNA polymerase subunit delta [K03048]
